Organism: Hoeflea phototrophica DFL-43. Proteins placed by automatic annotation (unreviewed entries).

Member: phosphatidylglycerol--prolipoprotein diacylglyceryl transferase (EC 2.5.1.145). Genes: lgt (HPDFL43_13797, A9DH64)
  L-cysteinyl-[prolipoprotein] + a 1,2-diacyl-sn-glycero-3-phospho-(1'-sn-glycerol) = an S-1,2-diacyl-sn-glyceryl-L-cysteinyl-[prolipoprotein] + sn-glycerol 1-phosphate + H(+) [RHEA:56712]

Pathway: lipoprotein biosynthesis (diacylglyceryl transfer) (protein modification) in Hoeflea phototrophica DFL-43.
